Blvra
Organism: Mus musculus (translated from human by orthology)
Identifier: Q9CY64
Protein name: Biliverdin reductase A

Regulation collected from pathway and interaction resources:
1. Akt1 (RAC-alpha serine/threonine-protein kinase) activates Blvra [SIGNOR; PMID 15870194]
2. Blvra (Biliverdin reductase A) acts on Blvra [HINT, iPTMnet; PMID 17639074]
3. Insr (Insulin receptor) activates Blvra [PhosphoSite, SIGNOR, iPTMnet, phosphoELM; PMID 15870194]
4. Mapk3 (Mitogen-activated protein kinase 3) acts on Blvra [DIP, HPRD, LMPID, PhosphoSite, iPTMnet, phosphoELM; PMID 18463290]
5. Prkcd (Protein kinase C delta type) activates Blvra [PhosphoSite, SIGNOR, iPTMnet; PMID 22584576]
6. Prkcz (Protein kinase C zeta type) acts on Blvra [InnateDB, LMPID, PhosphoSite; PMID 17639074]
7. Signalling regulators without a cited paper, each acts on Blvra: Prkca [iPTMnet]
8. Transcription factors without a cited paper, each regulates transcription of Blvra: E2f1 [PAZAR, RegNetwork, TRED, DoRothEA confidence A]
9. Phosphorylation at Ser21 by Prkcd [PhosphoSite, SIGNOR; PMID 22584576]
10. Phosphorylation at Ser33 by Prkcd [PhosphoSite, SIGNOR; PMID 22584576]
11. Phosphorylation at Ser148 by Prkcz [PhosphoSite]
12. Phosphorylation at Ser229 by Akt1 [SIGNOR; PMID 15870194]; Prkcd [PhosphoSite]; Mapk3 [HPRD, PhosphoSite, phosphoELM]; Prkcz [PhosphoSite]
13. Phosphorylation at Ser236 by Prkcd [PhosphoSite, SIGNOR; PMID 22584576]
14. Binding partners, no direction known: Lnx1 [InnateDB, IntAct; PMID 25416956, 29892012, 31515488]